# Carbon fixation pathways in prokaryotes - Delftia lacustris
KEGG pathway dla00720
Organism: Delftia lacustris (Prokaryotes > Bacteria > Betaproteobacteria > Delftia)
Derived from the reference map by orthology, which does not show that the pathway is active here.
Class: Metabolism > Energy metabolism

[Phosphate acetyltransferase-acetate kinase pathway, acetyl-CoA => acetate (module M00579, complete in this genome)]
Step 1: Acetyl-CoA <=> Acetyl phosphate. Acetyl-CoA + Orthophosphate <=> CoA + Acetyl phosphate (R00230, EC 2.3.1.8). Catalysed by phosphate acetyltransferase: I6G47_14650, I6G47_20890.
Step 2: Acetyl phosphate <=> Acetate. ATP + Acetate <=> ADP + Acetyl phosphate (R00315, EC 2.7.2.1). Catalysed by acetate kinase: I6G47_20895.

[Reductive citrate cycle (Arnon-Buchanan cycle) (module M00173, partly present)]
Step 1: Acetyl-CoA => Pyruvate. Reaction R01196 or R10866. No gene is listed for this step.
Step 2: Pyruvate => Phosphoenolpyruvate. ATP + Pyruvate + H2O <=> AMP + Phosphoenolpyruvate + Orthophosphate (R00199, EC 2.7.9.2). Catalysed by pyruvate, water dikinase: ppsA (I6G47_30715).
Step 3: Phosphoenolpyruvate => Oxaloacetate. Orthophosphate + Oxaloacetate <=> H2O + Phosphoenolpyruvate + CO2 (R00345, EC 4.1.1.31). Catalysed by phosphoenolpyruvate carboxylase: ppc (I6G47_13040).
Step 4: Oxaloacetate => (S)-Malate. (S)-Malate + NAD+ <=> Oxaloacetate + NADH + H+ (R00342, EC 1.1.1.37). Catalysed by malate dehydrogenase: I6G47_12060.
Step 5: (S)-Malate <=> Fumarate. (S)-Malate <=> Fumarate + H2O (R01082, EC 4.2.1.2). Catalysed by fumarate hydratase, class I: I6G47_10535; fumarate hydratase, class II: fumC (I6G47_10530), I6G47_17475.
Step 6: Fumarate <=> Succinate. Quinone + Succinate <=> Hydroquinone + Fumarate (R02164, EC 1.3.5.1). Catalysed by succinate dehydrogenase flavoprotein subunit: I6G47_12080; succinate dehydrogenase iron-sulfur subunit: I6G47_12085; succinate dehydrogenase cytochrome b subunit: sdhC (I6G47_12070); succinate dehydrogenase membrane anchor subunit: sdhD (I6G47_12075).
Step 7: Succinate => Succinyl-CoA. ATP + Succinate + CoA <=> ADP + Orthophosphate + Succinyl-CoA (R00405, EC 6.2.1.5). Catalysed by succinyl-CoA synthetase alpha subunit: sucD (I6G47_20285); succinyl-CoA synthetase beta subunit: sucC (I6G47_20280).
Step 8: Succinyl-CoA => 2-Oxoglutarate. Reaction R01197. No gene is listed for this step.
Step 9: 2-Oxoglutarate => Isocitrate. Isocitrate + NADP+ <=> 2-Oxoglutarate + CO2 + NADPH + H+ (R00267, EC 1.1.1.42). Catalysed by isocitrate dehydrogenase: icd (I6G47_05820), I6G47_05900.
Step 10: Isocitrate => cis-Aconitate. Isocitrate <=> cis-Aconitate + H2O (R01900, EC 4.2.1.3). Catalysed by aconitate hydratase: I6G47_12015; aconitate hydratase 2 / 2-methylisocitrate dehydratase: acnB (I6G47_12040).
Step 11: cis-Aconitate => Citrate. Citrate <=> cis-Aconitate + H2O (R01325, EC 4.2.1.3). Catalysed by aconitate hydratase: I6G47_12015; aconitate hydratase 2 / 2-methylisocitrate dehydratase: acnB.
Step 12: Citrate => (3S)-Citryl-CoA. Reaction R01322. No gene is listed for this step.
Step 13: (3S)-Citryl-CoA => Oxaloacetate + Acetyl-CoA. Reaction R00354. No gene is listed for this step.

[Further reactions]
* Acetyl-CoA => Malonyl-CoA. ATP + Acetyl-CoA + HCO3- <=> ADP + Orthophosphate + Malonyl-CoA (R00742, EC 6.4.1.2). Catalysed by acetyl-CoA carboxylase, biotin carboxylase subunit: accC (I6G47_17175), I6G47_19160; acetyl-CoA carboxylase carboxyl transferase subunit alpha: I6G47_11665; acetyl-CoA carboxylase carboxyl transferase subunit beta: I6G47_29795; acetyl-CoA carboxylase biotin carboxyl carrier protein: I6G47_17180.
* (R)-Methylmalonyl-CoA <=> Succinyl-CoA (R00833, EC 5.4.99.2). Catalysed by methylmalonyl-CoA mutase: scpA (I6G47_05395).
* 3-Methylfumaryl-CoA => (3S)-Citramalyl-CoA. 3-Methylfumaryl-CoA + H2O <=> (3S)-Citramalyl-CoA (R09282, EC 4.2.1.153). Catalysed by 3-methylfumaryl-CoA hydratase: I6G47_22705.
* Acetoacetyl-CoA => Acetyl-CoA. 2 Acetyl-CoA <=> CoA + Acetoacetyl-CoA (R00238, EC 2.3.1.9). Catalysed by acetyl-CoA C-acetyltransferase: I6G47_01435, I6G47_06075, I6G47_10175, I6G47_21835, I6G47_22680, I6G47_25660.
* 10-Formyltetrahydrofolate => 5,10-Methenyltetrahydrofolate. 5,10-Methenyltetrahydrofolate + H2O <=> 10-Formyltetrahydrofolate + H+ (R01655, EC 3.5.4.9). Catalysed by methylenetetrahydrofolate dehydrogenase (NADP+) / methenyltetrahydrofolate cyclohydrolase: folD (I6G47_04235).
* 5,10-Methenyltetrahydrofolate => 5,10-Methylenetetrahydrofolate. 5,10-Methylenetetrahydrofolate + NADP+ <=> 5,10-Methenyltetrahydrofolate + NADPH (R01220, EC 1.5.1.5). Catalysed by methylenetetrahydrofolate dehydrogenase (NADP+) / methenyltetrahydrofolate cyclohydrolase: folD.
* 5,10-Methylenetetrahydrofolate => 5-Methyltetrahydrofolate. 5-Methyltetrahydrofolate + NAD+ <=> 5,10-Methylenetetrahydrofolate + NADH + H+ (R07168, EC 1.5.1.54). Catalysed by methylenetetrahydrofolate reductase (NADH): metF (I6G47_26000).
* Acetate => Acetyl-CoA. ATP + Acetate + CoA <=> AMP + Diphosphate + Acetyl-CoA (R00235, EC 6.2.1.1). Catalysed by acetyl-CoA synthetase: acs (I6G47_10465).

[Modules complete in this genome]
* Phosphate acetyltransferase-acetate kinase pathway, acetyl-CoA => acetate (M00579)
